Organism: Kosakonia sacchari SP1, genome GCF_000300455.3 (Gammaproteobacteria); 3 of 4 orthologous groups of one pathway present.

- FhaC, Two-partner (type Vb) secretion system  protein, HlyB/FhaC/ShlB/HecB family (COG2831): C813_RS37540 (WP_238593036.1, 569 aa), C813_RS39595 (WP_017455845.1, 553 aa)
- TamB, Autotransporter translocation and assembly protein TamB (COG2911): C813_RS43460 (WP_017459129.1, 1258 aa)
- EstA, Secreted esterase EstA, contains T5SS autotransporter beta-barrel domain (COG5571): C813_RS23845 (WP_017458239.1, 229 aa)
Not found in this genome: Hia (COG5295)

Pathway or system: Type V secretion system.
